A KEGG organism pathway
Organism: Gilvimarinus japonicus (Prokaryotes > Bacteria > other Gammaproteobacteria > Gilvimarinus)
Projected from a reference pathway through KEGG orthologs, so not all of it need apply to this organism.
Only part of this genome's gene assignments is listed here.

Reactions:
- 3-Cyano-L-alanine => gamma-Glutamyl-beta-cyanoalanine. 3-Cyano-L-alanine + L-Glutamate <=> gamma-Glutamyl-beta-cyanoalanine + H2O (R03970, EC 2.3.2.2). Catalysed by gamma-glutamyltranspeptidase / glutathione hydrolase: ggt (R50076_09870).
- 3-Aminopropiononitrile => gamma-Glutamyl-beta-aminopropiononitrile. 3-Aminopropiononitrile + L-Glutamate <=> gamma-Glutamyl-beta-aminopropiononitrile + H2O (R03971, EC 2.3.2.2). Catalysed by gamma-glutamyltranspeptidase / glutathione hydrolase: ggt.
- Dhurrin => (S)-4-Hydroxymandelonitrile. Dhurrin + H2O <=> (S)-4-Hydroxymandelonitrile + beta-D-Glucose (R10035, EC 3.2.1.21). Catalysed by beta-glucosidase: R50076_21000.
- Prunasin => Mandelonitrile. Prunasin + H2O <=> Mandelonitrile + D-Glucose (R02558, EC 3.2.1.21). Catalysed by beta-glucosidase: R50076_21000.
- Amygdalin => Prunasin. Prunasin + D-Glucose <=> Amygdalin + H2O (R02985, EC 3.2.1.21). Catalysed by beta-glucosidase: R50076_21000.
- Lotaustralin => (2R)-2-Hydroxy-2-methylbutanenitrile. Lotaustralin + H2O <=> (2R)-2-Hydroxy-2-methylbutanenitrile + beta-D-Glucose (R10039, EC 3.2.1.21). Catalysed by beta-glucosidase: R50076_21000.
- Linamarin => Acetone cyanohydrin. Linamarin + H2O <=> Acetone cyanohydrin + beta-D-Glucose (R10040, EC 3.2.1.21). Catalysed by beta-glucosidase: R50076_21000.

The pathway described above: Cyanoamino acid metabolism - Gilvimarinus japonicus
KEGG pathway gjp00460
Class: Metabolism > Metabolism of other amino acids
